Lipopolysaccharide Biosynthesis / Recycling in Neisseria animaloris DSM 21642
Subsystem of EMBL GEMs Neisseria animaloris DSM 21642, a genome-scale metabolic model of Neisseria animaloris DSM 21642. It holds 51 reactions and 25 genes.
The model file names no subsystems; reactions are grouped by the subsystem or pathway that their identifiers have in BiGG, VMH, KEGG or MetaCyc, so a group may be only a fragment of its pathway.

1. 3-deoxy -D-manno-octulosonic -acid 8-phosphate synthase, EC 2.5.1.55
   D-Arabinose 5-phosphate + H2O + Phosphoenolpyruvate => 3-Deoxy-D-manno-octulosonate 8-phosphate + Phosphate  (cytosol)
   Genes: WP_085389852.1

2. 3-deoxy-manno-octulosonate-8-phosphatase, EC 3.1.3.45
   H2O + 3-Deoxy-D-manno-octulosonate 8-phosphate => 3-Deoxy-D-manno-2-octulosonate + Phosphate  (cytosol)
   Genes: WP_085391326.1

3. 3-deoxy-manno-octulosonate cytidylyltransferase, EC 2.7.7.38
   CTP + 3-Deoxy-D-manno-2-octulosonate => CMP-3-deoxy-D-manno-octulosonate + Diphosphate  (cytosol)
   Genes: WP_085390443.1

4. 3-deoxy-D-manno-octulosonic acid transferase, EC 2.4.99.12
   CMP-3-deoxy-D-manno-octulosonate + 2,3,2'3'-Tetrakis(beta-hydroxymyristoyl)-D-glucosaminyl-1,6-beta-D-glucosamine 1,4'-bisphosphate => CMP + H+ + KDO-lipid IV(A)  (cytosol)
   Genes: WP_085390057.1

5. 3-deoxy-D-manno-octulosonic acid transferase, EC 2.4.99.13
   CMP-3-deoxy-D-manno-octulosonate + KDO-lipid IV(A) => CMP + H+ + KDO(2)-lipid IV(A)  (cytosol)
   Genes: WP_085390057.1

6. Endotoxin Synthesis (lauroyl transferase), EC 2.3.1.241
   Dodecanoyl-ACP (n-C12:0ACP) + KDO(2)-lipid IV(A) => Acyl carrier protein + KDO(2)-lipid IV(A) with laurate  (cytosol)
   Genes: WP_085389191.1

7. UDP-N-acetylglucosamine acyltransferase, EC 2.3.1.129
   (R)-3-Hydroxytetradecanoyl-[acyl-carrier protein] + UDP-N-acetyl-D-glucosamine <=> Acyl carrier protein + UDP-3-O-(3-hydroxytetradecanoyl)-N-acetylglucosamine  (cytosol)
   Genes: WP_085390073.1 or (WP_054599558.1 and WP_085390073.1)

8. UDP-3-O-acetylglucosamine deacetylase, EC 3.5.1.108
   H2O + UDP-3-O-(3-hydroxytetradecanoyl)-N-acetylglucosamine => Acetate + UDP-3-O-(3-hydroxytetradecanoyl)-D-glucosamine  (cytosol)
   Genes: WP_085389959.1

9. UDP-3-O-(3-hydroxymyristoyl)glucosamine acyltransferase, EC 2.3.1.191
   (R)-3-Hydroxytetradecanoyl-[acyl-carrier protein] + UDP-3-O-(3-hydroxytetradecanoyl)-D-glucosamine => Acyl carrier protein + H+ + UDP-2,3-bis(3-hydroxytetradecanoyl)glucosamine  (cytosol)
   Genes: WP_085390071.1

10. Lipid A disaccaride synthase, EC 2.4.1.182
   2,3-Bis(3-hydroxytetradecanoyl)-beta-D-glucosaminyl 1-phosphate + UDP-2,3-bis(3-hydroxytetradecanoyl)glucosamine => H+ + Lipid A Disaccharide + UDP  (cytosol)
   Genes: WP_085390019.1

11. Tetraacyldisaccharide 4'kinase, EC 2.7.1.130
   ATP + Lipid A Disaccharide => ADP + H+ + 2,3,2'3'-Tetrakis(beta-hydroxymyristoyl)-D-glucosaminyl-1,6-beta-D-glucosamine 1,4'-bisphosphate  (cytosol)
   Genes: WP_085390441.1

12. UDP-sugar hydrolase, EC 3.6.1.54
   H2O + UDP-2,3-bis(3-hydroxytetradecanoyl)glucosamine => 2 H+ + 2,3-Bis(3-hydroxytetradecanoyl)-beta-D-glucosaminyl 1-phosphate + UMP  (cytosol)
   Genes: WP_085389471.1 or WP_085391012.1

13. Endotoxin Synthesis (myristoyl transferase), EC 2.3.1.243
   KDO(2)-lipid IV(A) with laurate + Myristoyl-ACP (n-C14:0ACP) => Acyl carrier protein + KDO(2)-lipid (A)  (cytosol)

14. Heptosyltransferase I (LPS core synthesis), EC 2.4
   ADP-L-glycero-D-manno-heptose + KDO(2)-lipid (A) => ADP + H+ + Heptosyl-kdo2-lipidA  (cytosol)
   Genes: WP_085389975.1 or WP_085391060.1

15. Heptosyltransferase II (LPS core synthesis), EC 2
   ADP-L-glycero-D-manno-heptose + Heptosyl-kdo2-lipidA => ADP + H+ + Heptosyl-heptosyl-kdo2-lipidA  (cytosol)
   Genes: WP_085389618.1

16. Glucosyltransferase (LPS core synthesis) (glucosyl-(1->4Hep1)-heptosyl-(1->3)-heptosyl-(1->5)-kdo2-lipidA)
   Heptosyl-heptosyl-kdo2-lipidA + UDPglucose => H+ + UDP + Glucosyl-heptosyl-heptosyl-kdo2-lipidA  (cytosol)
   Genes: WP_085389666.1

17. Heptosyltransferase (LPS core synthesis) (heptosyl-(1->3Hep2)-glucosyl-(1->4Hep1)-heptosyl-(1->3)-heptosyl-(1->5)-kdo2-lipidA)
   ADP-L-glycero-D-manno-heptose + Glucosyl-heptosyl-heptosyl-kdo2-lipidA => ADP + H+ + Heptosyl-glucosyl-heptosyl-heptosyl-kdo2-lipidA  (cytosol)

18. Geobacter metallireucens modelified lipid A transport via ABC system (periplasm)
   ATP [cytosol] + H2O [cytosol] + Heptosyl-glucosyl-heptosyl-heptosyl-kdo2-lipidA [cytosol] => ADP [cytosol] + H+ [cytosol] + Phosphate [cytosol] + Heptosyl-glucosyl-heptosyl-heptosyl-kdo2-lipidA [periplasm]

19. 4-amino-4-deoxy-L-arabinotransferase (LPS lipid A modification, periplasmic face of membrane))
   Undecaprenyl phosphate-4-amino-4-deoxy-L-arabinose + Heptosyl-glucosyl-heptosyl-heptosyl-kdo2-lipidA => Undecaprenyl phosphate + 4-Amino-4-deoxy-L-arabinose modified core oligosaccharide lipid A (G. metallireducens, variant 1)  (periplasm)

20. G. metallireducens core lipid A transport via ABC system (periplasm to extracellular)
   ATP [cytosol] + H2O [cytosol] + 4-Amino-4-deoxy-L-arabinose modified core oligosaccharide lipid A (G. metallireducens, variant 1) [periplasm] => ADP [cytosol] + H+ [cytosol] + Phosphate [cytosol] + 4-Amino-4-deoxy-L-arabinose modified core oligosaccharide lipid A (G. metallireducens, variant 1) [extracellular space]

21. Undecaprenyl phosphate transport (cytoplasm to periplasm)
   Undecaprenyl phosphate [periplasm] => Undecaprenyl phosphate [cytosol]

22. Galactosyltransferase LPS O antigen biosynthesis
   Undecaprenyl phosphate + UDPgalactose => UMP + Undecaprenyl-diphosphate-galactose  (cytosol)

23. Rhamnosyl transferase LPS O antigen biosynthesis
   DTDP-L-rhamnose + Undecaprenyl-diphosphate-galactose => DTDP + H+ + Undecaprenyl-diphosphate-galactose-rhamnose  (cytosol)

24. Mannosyl transferase LPS O antigen biosynthesis
   GDP-D-mannose + Undecaprenyl-diphosphate-galactose-rhamnose => GDP + H+ + Undecaprenyl-diphosphate-galactose-rhamnose-mannose  (cytosol)

25. Abequosyl transferase LPS O antigen biosynthesis
   Undecaprenyl-diphosphate-galactose-rhamnose-mannose + CDP-abequose => CDP + H+ + Undecaprenyl diphosphate galactose-rhamnose-mannose-abequose  (cytosol)

26. LPS heptose kinase I (LPS core synthesis)
   ATP + Heptosyl-heptosyl-kdo2-lipidA => ADP + H+ + Phospho-heptosyl-heptosyl-kdo2-lipidA  (cytosol)

27. Heptosyltransferase III (LPS core synthesis)
   ADP-L-glycero-D-manno-heptose + Phospho-heptosyl-heptosyl-kdo2-lipidA => ADP + H+ + Heptosyl-phospho-heptosyl-heptosyl-kdo2-lipidA  (cytosol)
   Genes: WP_085390092.1

28. LPS heptose kinase II (LPS core synthesis)
   ATP + Heptosyl-phospho-heptosyl-heptosyl-kdo2-lipidA => ADP + H+ + Phospho-heptosyl-phospho-heptosyl-heptosyl-kdo2-lipidA  (cytosol)

29. 3-deoxy-D-manno-octulosonic acid transferase III (LPS core biosynthesis)
   CMP-3-deoxy-D-manno-octulosonate + Phospho-heptosyl-phospho-heptosyl-heptosyl-kdo2-lipidA => CMP + H+ + Kdo-phospho-heptosyl-phospho-heptosyl-heptosyl-kdo2-lipidA  (cytosol)

30. Rhamnosyltransferase I (LPS core biosynthesis)
   DTDP-L-rhamnose + Kdo-phospho-heptosyl-phospho-heptosyl-heptosyl-kdo2-lipidA => DTDP + H+ + Inner core oligosaccharide lipid A (E coli)  (cytosol)

31. Glucosyltransferase I (LPS core synthesis)
   Inner core oligosaccharide lipid A (E coli) + UDPglucose => Glucosyl-inner core oligosaccharide lipid A + H+ + UDP  (cytosol)

32. Galactosyltransferase I (LPS core synthesis)
   Glucosyl-inner core oligosaccharide lipid A + UDPglucose => Galactosyl-glucosyl-inner core oligosaccharide lipid A + H+ + UDP  (cytosol)

33. Glucosyltransferase II (LPS core synthesis)
   Galactosyl-glucosyl-inner core oligosaccharide lipid A + UDPglucose => Glucosyl-galactosyl-glucosyl-inner core oligosaccharide lipid A + H+ + UDP  (cytosol)

34. Glucosyltransferase III (LPS core synthesis)
   Glucosyl-galactosyl-glucosyl-inner core oligosaccharide lipid A + UDPglucose => Glucosyl-glucosyl-galactosyl-glucosyl-inner core oligosaccharide lipid A + H+ + UDP  (cytosol)

35. Heptosyltransferase IV (LPS core synthesis), EC 2.4.1.56
   ADP-L-glycero-D-manno-heptose + Glucosyl-glucosyl-galactosyl-glucosyl-inner core oligosaccharide lipid A => ADP + Core oligosaccharide lipid A + H+  (cytosol)

36. Core oligosaccharide lipid A transport via ABC system (periplasm)
   ATP [cytosol] + Core oligosaccharide lipid A [cytosol] + H2O [cytosol] => ADP [cytosol] + H+ [cytosol] + Phosphate [cytosol] + Core oligosaccharide lipid A [periplasm]
   Genes: WP_085390346.1

37. Core oligosaccharide lipid A transport via vector (periplasm to extracellular)
   Core oligosaccharide lipid A [periplasm] => Core oligosaccharide lipid A [extracellular space]

38. Lipid A transport via ABC system (periplasm)
   ATP [cytosol] + H2O [cytosol] + KDO(2)-lipid (A) [cytosol] => ADP [cytosol] + H+ [cytosol] + Phosphate [cytosol] + KDO(2)-lipid (A) [periplasm]
   Genes: WP_085390346.1

39. Lipid A transport via vector (periplasm to extracellular)
   KDO(2)-lipid (A) [periplasm] => KDO(2)-lipid (A) [extracellular space]

40. Endotoxin Synthesis (palmitoleoyl ACP)
   Cis-hexadec-9-enoyl-[acyl-carrier protein] (n-C16:1) + KDO(2)-lipid IV(A) => Acyl carrier protein + KDO(2)-lipid IV(A) with palmitoleoyl  (cytosol)
   Genes: WP_085389191.1

41. Endotoxin Synthesis (myristoyl transferase)
   KDO(2)-lipid IV(A) with palmitoleoyl + Myristoyl-ACP (n-C14:0ACP) => Acyl carrier protein + Cold adapted KDO(2)-lipid (A)  (cytosol)

42. Lipid (cold) A transport via ABC system (periplasm)
   ATP [cytosol] + H2O [cytosol] + Cold adapted KDO(2)-lipid (A) [cytosol] => ADP [cytosol] + H+ [cytosol] + Phosphate [cytosol] + Cold adapted KDO(2)-lipid (A) [periplasm]
   Genes: WP_085390346.1

43. Cold lipid A transport via ABC system (periplasm to extracellular)
   ATP [cytosol] + H2O [cytosol] + Cold adapted KDO(2)-lipid (A) [periplasm] => ADP [cytosol] + H+ [cytosol] + Phosphate [cytosol] + Cold adapted KDO(2)-lipid (A) [extracellular space]

44. Sedoheptulose 7-phosphate isomerase, EC 5.3.1.28
   Sedoheptulose 7-phosphate => D-Glycero-D-manno-heptose 7-phosphate  (cytosol)
   Genes: WP_085389460.1 or WP_085390991.1

45. D-glycero-D-manno-heptose 7-phosphate kinase
   ATP + D-Glycero-D-manno-heptose 7-phosphate => ADP + D-Glycero-D-manno-heptose 1,7-bisphosphate + H+  (cytosol)
   Genes: WP_085389560.1 or WP_085389574.1

46. D-glycero-D-manno-heptose 1,7-bisphosphate phosphatase
   D-Glycero-D-manno-heptose 1,7-bisphosphate + H2O => D-Glycero-D-manno-heptose 1-phosphate + Phosphate  (cytosol)

47. D-glycero-D-manno-hepose 1-phosphate adenyltransferase, EC 2.7.7.70
   ATP + D-Glycero-D-manno-heptose 1-phosphate + H+ => ADP-D-glycero-D-manno-heptose + Diphosphate  (cytosol)
   Genes: WP_085389560.1 or WP_085389574.1

48. ADP-D-glycero-D-manno-heptose epimerase, EC 5.1.3.20
   ADP-D-glycero-D-manno-heptose => ADP-L-glycero-D-manno-heptose  (cytosol)
   Genes: WP_085389280.1

49. UDP-glucuronate C-4'' decarboxylase, EC 1.1.1.305
   NAD+ + UDP-D-glucuronate => CO2 + NADH + UDP-4-keto-pyranose  (cytosol)

50. UDP-4''-ketopentose:UDP-4-amino-4-deoxy-L-arabinose aminotransferase, EC 2.6.1.87
   L-Glutamate + UDP-4-keto-pyranose <=> 2-Oxoglutarate + Uridine 5''-diphospho-{beta}-4-deoxy-4-amino-L-arabinose  (cytosol)
   Genes: WP_085391111.1

51. Transport (cytoplasm to periplasm)
   Undecaprenyl phosphate-4-amino-4-deoxy-L-arabinose [cytosol] => Undecaprenyl phosphate-4-amino-4-deoxy-L-arabinose [periplasm]

Genes: WP_085389280.1, WP_085390346.1, WP_085389191.1, WP_085389666.1, WP_085389560.1, WP_085389574.1, WP_085389975.1, WP_085391060.1, WP_085389618.1, WP_085390092.1, WP_085390443.1, WP_085391326.1, WP_085389852.1, WP_085390019.1, WP_085390057.1, WP_085389460.1, WP_085390991.1, WP_085390441.1, WP_085390071.1, WP_085390073.1, WP_054599558.1, WP_085391111.1, WP_085389959.1, WP_085389471.1, WP_085391012.1